Carbohydrate-active enzymes of one genome, by CAZy family (locus or protein name [GenBank protein]).
Glycoside Hydrolases (GH) in 23 proteins; GlycosylTransferases (GT) in 35 proteins; Carbohydrate-Binding Modules (CBM) in 1 proteins

GH3 (3): HSR121_0694 (BglX) [QSG05048.1]; HSR121_1828 (Bglx2) [QSG06162.1]; HSR121_2978 (Bglx3) [QSG07291.1]
GH4 (1): HSR121_0433 (CelF) [QSG04789.1]
GH13 (10): HSR121_1150 (Amya3) (fragment) [QSG05497.1]; HSR121_2464 (fragment) [QSG06785.1]; HSR121_2252 (Amya8) [QSG06581.1]; HSR121_2253 (Amya9) [QSG06582.1]; HSR121_2197 (Amya7) [QSG06527.1]; HSR121_1224 (Amya4) [QSG05570.1]; HSR121_1134 (Amya2) [QSG05481.1]; HSR121_1527 (Amya5) [QSG05869.1]; HSR121_0731 (AmyA) (fragment) [QSG05085.1]; HSR121_1674 (Amya6) [QSG06011.1]
GH15 (1): HSR121_2430 (Sga1) [QSG06751.1]
GH27 (1): HSR121_0434 [QSG04790.1]
GH31 (2): HSR121_2776 [QSG07096.1]; HSR121_2775 [QSG07095.1]
GH42 (1): HSR121_0439 [QSG04795.1]
GH77 (2): HSR121_1136 (MalQ) [QSG05483.1]; HSR121_1149 (Malq2) [QSG05496.1]
GH81+CBM6 (1): HSR121_0702 [QSG05056.1]
GH161 (1): HSR121_0704 [QSG05058.1]
GT2 (13): HSR121_2537 [QSG06858.1]; HSR121_0885 [QSG05235.1]; HSR121_0569 [QSG04924.1]; HSR121_2640 [QSG06960.1]; HSR121_2771 [QSG07091.1]; HSR121_0930 [QSG05279.1]; HSR121_0743 (fragment) [QSG05097.1]; HSR121_2419 [QSG06740.1]; HSR121_1918 [QSG06252.1]; HSR121_0373 (AglD) [QSG04729.1]; HSR121_1057 [QSG05404.1]; HSR121_0115 [QSG04476.1]; HSR121_2839 [QSG07157.1]
GT4 (15): HSR121_2634 (Agla2) [QSG06954.1]; HSR121_2998 (Agll7) [QSG07310.1]; HSR121_0745 (Rfag3) [QSG05099.1]; HSR121_0219 (AglL) [QSG04577.1]; HSR121_2766 (Rfag7) [QSG07086.1]; HSR121_0749 (Rfag5) [QSG05103.1]; HSR121_0218 (RfaG) [QSG04576.1]; HSR121_2767 (Agll5) [QSG07087.1]; HSR121_0293 (Rfag2) [QSG04649.1]; HSR121_2714 (Agll4) [QSG07034.1]; HSR121_2639 (Rfag6) [QSG06959.1]; HSR121_1329 (Agll3) [QSG05674.1]; HSR121_1038 (AglA) [QSG05385.1]; HSR121_0746 (Rfag4) [QSG05100.1]; HSR121_2769 (Agll6) [QSG07089.1]
GT35 (2): HSR121_0012 (GlgP) (fragment) [QSG04375.1]; HSR121_1132 (Glgp2) (fragment) [QSG05479.1]
GT66 (2): HSR121_0757 (AglS) [QSG05111.1]; HSR121_2201 (Agls2) [QSG06531.1]
GT75 (1): HSR121_1924 [QSG06258.1]
GT81 (1): HSR121_2949 [QSG07266.1]
GTnc (1): HSR121_1888 (fragment) [QSG06222.1]

The entry described above is Haloarculaceae archaeon HSR12-1.